Organism: Pseudovibrio axinellae. Proteins placed by automatic annotation (unreviewed entries).

Sub-pathway: D-alanine from L-alanine
Step 1 of 1: alanine racemase (EC 5.1.1.1). Genes: alr (PsAD2_03790, A0A165UKW9)
  L-alanine = D-alanine [RHEA:20249]

Pathway: D-alanine biosynthesis (amino-acid biosynthesis) in Pseudovibrio axinellae.
